# Coenzyme metabolism > molybdenum cofactor biosynthesis > precursor Z biosynthesis

Organism: Beta vulgaris
Source: MapMan bin assignment (PLAZA 5.0)

Coenzyme metabolism > molybdenum cofactor biosynthesis > precursor Z biosynthesis > cyclic pyranopterin monophosphate synthase (CNX2) (1):
EL10Ac3g06182

Coenzyme metabolism > molybdenum cofactor biosynthesis > precursor Z biosynthesis > accessory protein (CNX3) (1):
EL10Ac1g00259

Identifier: 7.1.1
Parent bin: Coenzyme metabolism > molybdenum cofactor biosynthesis
Child terms with annotated genes: Coenzyme metabolism > molybdenum cofactor biosynthesis > precursor Z biosynthesis > cyclic pyranopterin monophosphate synthase (CNX2) (1); Coenzyme metabolism > molybdenum cofactor biosynthesis > precursor Z biosynthesis > accessory protein (CNX3) (1)
